Organism: Smittium mucronatum. Proteins placed by automatic annotation (unreviewed entries).

Other members. Genes: AYI68_g5881 (A0A1R0GT17)

Pathway: iron-sulfur cluster biosynthesis (cofactor biosynthesis) in Smittium mucronatum.
